Cell division > DNA replication > maturation > flap structure-specific endonuclease (FEN1)
Lotus japonicus, MapMan bin assignment (MapMan store resource 543)

Identifier: 13.1.4.2
Parent bin: Cell division > DNA replication > maturation

Genes assigned to this bin (1):
- lotjagi5g1v0234800
